Organism: Martelella mediterranea DSM 17316. Proteins placed by automatic annotation (unreviewed entries).

Sub-pathway: L-tryptophan from chorismate
Step 1 of 5: anthranilate synthase (EC 4.1.3.27). Genes: trpE (Mame_03810, A0A1U9Z6B3)
  chorismate + L-glutamine = anthranilate + pyruvate + L-glutamate + H(+) [RHEA:21732]
Step 2 of 5: anthranilate phosphoribosyltransferase (EC 2.4.2.18). Genes: trpD (Mame_02751, A0A1U9Z318)
  N-(5-phospho-beta-D-ribosyl)anthranilate + diphosphate = 5-phospho-alpha-D-ribose 1-diphosphate + anthranilate [RHEA:11768]
Step 3 of 5: phosphoribosylanthranilate isomerase (EC 5.3.1.24). Genes: trpF (Mame_00707, A0A1U9YXB0)
  N-(5-phospho-beta-D-ribosyl)anthranilate = 1-(2-carboxyphenylamino)-1-deoxy-D-ribulose 5-phosphate [RHEA:21540]
Step 4 of 5: indole-3-glycerol-phosphate synthase (EC 4.1.1.48). Genes: trpC (Mame_02750, A0A1U9Z2Z6)
  1-(2-carboxyphenylamino)-1-deoxy-D-ribulose 5-phosphate + H(+) = (1S,2R)-1-C-(indol-3-yl)glycerol 3-phosphate + CO2 + H2O [RHEA:23476]
Step 5 of 5: tryptophan synthase (EC 4.2.1.20). Genes: trpA_1 (Mame_00711, A0A1U9YXB7), trpB_1 (Mame_00708, A0A1U9YXC4), trpA_2 (Mame_04151, A0A1U9Z716), trpA_3 (Mame_04157, A0A1U9Z7B9), trpB_3 (Mame_04795, A0A1U9Z8P6)
  (1S,2R)-1-C-(indol-3-yl)glycerol 3-phosphate + L-serine = D-glyceraldehyde 3-phosphate + L-tryptophan + H2O [RHEA:10532]

Pathway: L-tryptophan biosynthesis (amino-acid biosynthesis) in Martelella mediterranea DSM 17316.
